CDP-diacylglycerol biosynthesis in Nonomuraea soli

Class: Phospholipid metabolism. Proteins placed by automatic annotation (unreviewed entries).

Sub-pathway: CDP-diacylglycerol from sn-glycerol 3-phosphate
Step 3 of 3: phosphatidate cytidylyltransferase (EC 2.7.7.41). Genes: HNR30_004658 (A0A7W0HRS4)
  a 1,2-diacyl-sn-glycero-3-phosphate + CTP + H(+) = a CDP-1,2-diacyl-sn-glycerol + diphosphate [RHEA:16229]
